Fatty acid activation in Pseudomonas indica NBRC 103045
Subsystem of EMBL GEMs Pseudomonas indica NBRC 103045, a genome-scale metabolic model of Pseudomonas indica NBRC 103045. It holds 3 reactions and 3 genes.
The model file names no subsystems; reactions are grouped by the subsystem or pathway that their identifiers have in BiGG, VMH, KEGG or MetaCyc, so a group may be only a fragment of its pathway.

1. Fatty acid  CoA ligase  hexadecanoate, EC 6.2.1.3
   ATP + CoA + Hexadecanoate (n-C16:0) => AMP + Palmitoyl-CoA (n-C16:0CoA) + Diphosphate  (cytosol)
   Genes: WP_084333800.1 or WP_084335665.1 or WP_084338392.1

2. Fatty acid  CoA ligase  hexadecenoate
   ATP + CoA + Hexadecenoate (n-C16:1) => AMP + Hexadecenoyl-CoA (n-C16:1CoA) + Diphosphate  (cytosol)
   Genes: WP_084335665.1 or WP_084338392.1

3. Fatty acid  CoA ligase  octadecenoate
   ATP + CoA + Octadecenoate (n-C18:1) => AMP + Octadecenoyl-CoA (n-C18:1CoA) + Diphosphate  (cytosol)
   Genes: WP_084335665.1 or WP_084338392.1